Organism: Microcella frigidaquae. Proteins placed by automatic annotation (unreviewed entries).

Sub-pathway: D-xylulose 5-phosphate from L-arabinose (bacterial route)
Step 1 of 3: L-arabinose isomerase (EC 5.3.1.4). Genes: araA (BJ959_001858, A0A840XIQ5)
  beta-L-arabinopyranose = L-ribulose [RHEA:14821]

Pathway: L-arabinose degradation via L-ribulose (carbohydrate degradation) in Microcella frigidaquae.
